Pentose phosphate pathway in Kribbella turkmenica

Class: Carbohydrate degradation. Proteins placed by automatic annotation (unreviewed entries).

Sub-pathway: D-glyceraldehyde 3-phosphate and beta-D-fructose 6-phosphate from D-ribose 5-phosphate and D-xylulose 5-phosphate (non-oxidative stage)
Step 2 of 3: transaldolase (EC 2.2.1.2). Genes: tal (E1218_13725, A0A4R4X6S7)
  D-sedoheptulose 7-phosphate + D-glyceraldehyde 3-phosphate = D-erythrose 4-phosphate + beta-D-fructose 6-phosphate [RHEA:17053]

Sub-pathway: D-ribulose 5-phosphate from D-glucose 6-phosphate (oxidative stage)
Step 1 of 3: glucose-6-phosphate dehydrogenase (NADP(+)) (EC 1.1.1.49); glucose-6-phosphate dehydrogenase [NAD(P)(+)] (EC 1.1.1.363). Genes: zwf (E1218_13735, A0A4R4X6U8), zwf (E1218_03455, A0A4R4XFY2)
  D-glucose 6-phosphate + NADP(+) = 6-phospho-D-glucono-1,5-lactone + NADPH + H(+) [RHEA:15841]
Step 2 of 3: 6-phosphogluconolactonase (EC 3.1.1.31). Genes: pgl (E1218_13745, A0A4R4X702)
  6-phospho-D-glucono-1,5-lactone + H2O = 6-phospho-D-gluconate + H(+) [RHEA:12556]
Step 3 of 3: phosphogluconate dehydrogenase (NADP(+)-dependent, decarboxylating) (EC 1.1.1.44). Genes: gndA (E1218_22900, A0A4R4WR16)
  6-phospho-D-gluconate + NADP(+) = D-ribulose 5-phosphate + CO2 + NADPH [RHEA:10116]
